Organism: Flavobacterium luteum. Proteins placed by automatic annotation (unreviewed entries).

Sub-pathway: D-alanine from L-alanine
Step 1 of 1: alanine racemase (EC 5.1.1.1). Genes: F6464_07985 (A0A7J5AGJ4)
  L-alanine = D-alanine [RHEA:20249]

Pathway: D-alanine biosynthesis (amino-acid biosynthesis) in Flavobacterium luteum.
